# Amino sugar and nucleotide sugar metabolism - Leptodesmis sichuanensis
KEGG pathway lsc00520
Organism: Leptodesmis sichuanensis (Prokaryotes > Bacteria > Cyanobacteriota > Leptodesmis)
Genes are placed on KEGG's reference pathway by orthology. The organism may not use every step.
Class: Metabolism > Carbohydrate metabolism

[UDP-MurNAc biosynthesis, Fru-6P => UDP-MurNAc (module M00995, complete in this genome)]
1. D-Fructose 6-phosphate => D-Glucosamine 6-phosphate. L-Glutamine + D-Fructose 6-phosphate <=> L-Glutamate + D-Glucosamine 6-phosphate (R00768, EC 2.6.1.16). Catalysed by glutamine---fructose-6-phosphate transaminase (isomerizing): KIK02_03760, glmS (KIK02_06170).
2. D-Glucosamine 6-phosphate <=> alpha-D-Glucosamine 1-phosphate. alpha-D-Glucosamine 1-phosphate <=> D-Glucosamine 6-phosphate (R02060, EC 5.4.2.10). Catalysed by phosphoglucosamine mutase: KIK02_16025.
3. alpha-D-Glucosamine 1-phosphate => N-Acetyl-alpha-D-glucosamine 1-phosphate. Acetyl-CoA + alpha-D-Glucosamine 1-phosphate <=> CoA + N-Acetyl-alpha-D-glucosamine 1-phosphate (R05332, EC 2.3.1.157). Catalysed by bifunctional UDP-N-acetylglucosamine pyrophosphorylase / glucosamine-1-phosphate N-acetyltransferase: glmU (KIK02_13465).
4. N-Acetyl-alpha-D-glucosamine 1-phosphate => UDP-N-acetyl-alpha-D-glucosamine. UTP + N-Acetyl-alpha-D-glucosamine 1-phosphate <=> Diphosphate + UDP-N-acetyl-alpha-D-glucosamine (R00416, EC 2.7.7.23). Catalysed by bifunctional UDP-N-acetylglucosamine pyrophosphorylase / glucosamine-1-phosphate N-acetyltransferase: glmU.
5. UDP-N-acetyl-alpha-D-glucosamine => UDP-N-acetyl-3-(1-carboxyvinyl)-D-glucosamine. Phosphoenolpyruvate + UDP-N-acetyl-alpha-D-glucosamine <=> UDP-N-acetyl-3-(1-carboxyvinyl)-D-glucosamine + Orthophosphate (R00660, EC 2.5.1.7). Catalysed by UDP-N-acetylglucosamine 1-carboxyvinyltransferase: murA (KIK02_14420).
6. UDP-N-acetyl-3-(1-carboxyvinyl)-D-glucosamine => UDP-N-acetylmuramate. UDP-N-acetylmuramate + NAD+ <=> UDP-N-acetyl-3-(1-carboxyvinyl)-D-glucosamine + NADH + H+ (R03191, EC 1.3.1.98). Catalysed by UDP-N-acetylmuramate dehydrogenase: murB (KIK02_14360). Alternatively: UDP-N-acetylmuramate + NADP+ <=> UDP-N-acetyl-3-(1-carboxyvinyl)-D-glucosamine + NADPH + H+ (R03192, EC 1.3.1.98). Catalysed by UDP-N-acetylmuramate dehydrogenase: murB.

[GDP-Man biosynthesis, Fru-6P => GDP-Man (module M01000, complete in this genome)]
1. D-Fructose 6-phosphate <=> D-Mannose 6-phosphate. D-Mannose 6-phosphate <=> D-Fructose 6-phosphate (R00772, EC 5.3.1.8). Catalysed by mannose-6-phosphate isomerase: KIK02_02290, KIK02_11135, KIK02_12435.
2. D-Mannose 6-phosphate <=> D-Mannose 1-phosphate (R01818, EC 5.4.2.8). Catalysed by mannose-1-phosphate guanylyltransferase / phosphomannomutase: KIK02_09405.
3. D-Mannose 1-phosphate <=> GDP-mannose. GTP + D-Mannose 1-phosphate <=> Diphosphate + GDP-mannose (R00885, EC 2.7.7.13). Catalysed by mannose-1-phosphate guanylyltransferase: KIK02_22780; mannose-1-phosphate guanylyltransferase / phosphomannomutase: KIK02_09405.

[UDP-GlcA/GalA biosynthesis, UDP-Glc => UDP-GlcA => UDP-GalA (module M00999, complete in this genome)]
1. UDP-glucose => UDP-glucuronate. UDP-glucose + H2O + 2 NAD+ <=> UDP-glucuronate + 2 NADH + 2 H+ (R00286, EC 1.1.1.22). Catalysed by UDPglucose 6-dehydrogenase: KIK02_19600.
2. UDP-glucuronate <=> UDP-D-galacturonate (R01385, EC 5.1.3.6). Catalysed by UDP-glucuronate 4-epimerase: KIK02_19755.

[UDP-Glc biosynthesis, Glc => UDP-Glc (module M00549, partly present)]
1. alpha-D-Glucose => alpha-D-Glucose 6-phosphate. ATP + alpha-D-Glucose <=> ADP + alpha-D-Glucose 6-phosphate (R01786, EC 2.7.1.2). Catalysed by glucokinase: KIK02_00490; glucokinase: KIK02_14215. Alternatively: Polyphosphate + alpha-D-Glucose <=> Polyphosphate + alpha-D-Glucose 6-phosphate (R02189, EC 2.7.1.63). Catalysed by polyphosphate glucokinase: KIK02_07030.
2. alpha-D-Glucose 6-phosphate <=> D-Glucose 1-phosphate. D-Glucose 1-phosphate <=> alpha-D-Glucose 6-phosphate (R00959, EC 5.4.2.2). Catalysed by phosphoglucomutase: KIK02_00500, KIK02_23910.
3. D-Glucose 1-phosphate <=> UDP-glucose. Reaction R00289. No gene is listed for this step.

[Further reactions]
- 1,6-Anhydro-N-acetyl-beta-muramate => N-Acetylmuramic acid 6-phosphate. ATP + 1,6-Anhydro-N-acetyl-beta-muramate + H2O <=> ADP + N-Acetylmuramic acid 6-phosphate (R12755, EC 2.7.1.170). Catalysed by anhydro-N-acetylmuramic acid kinase: KIK02_16085.
- UDP-glucuronate => UDP-D-xylose. UDP-glucuronate <=> UDP-D-xylose + CO2 (R01384, EC 4.1.1.35). Catalysed by UDP-glucuronate decarboxylase: KIK02_19595.
- UDP-glucose <=> UDP-alpha-D-galactose (R00291, EC 5.1.3.2). Catalysed by UDP-glucose 4-epimerase: galE (KIK02_21535).
- UDP-N-acetyl-alpha-D-glucosamine <=> UDP-N-acetyl-D-mannosamine (R00420, EC 5.1.3.14). Catalysed by UDP-N-acetylglucosamine 2-epimerase (non-hydrolysing): wecB (KIK02_11385).
- N-Acetyl-D-mannosamine 6-phosphate <=> N-Acetyl-D-glucosamine 6-phosphate. N-Acetyl-D-glucosamine 6-phosphate <=> N-Acetyl-D-mannosamine 6-phosphate (R02087, EC 5.1.3.9). Catalysed by N-acylglucosamine-6-phosphate 2-epimerase: KIK02_16205.
- N-Acetyl-D-glucosamine 6-phosphate => D-Glucosamine 6-phosphate. N-Acetyl-D-glucosamine 6-phosphate + H2O <=> D-Glucosamine 6-phosphate + Acetate (R02059, EC 3.5.1.25). Catalysed by N-acetylglucosamine-6-phosphate deacetylase: nagA (KIK02_06300).
- N-Acetylmuramic acid 6-phosphate <=> N-Acetyl-D-glucosamine 6-phosphate. (R)-Lactate + N-Acetyl-D-glucosamine 6-phosphate <=> N-Acetylmuramic acid 6-phosphate + H2O (R08555, EC 4.2.1.126). Catalysed by N-acetylmuramic acid 6-phosphate etherase: murQ (KIK02_03545).
- alpha-D-Glucose 6-phosphate <=> beta-D-Fructose 6-phosphate (R02740, EC 5.3.1.9). Catalysed by glucose-6-phosphate isomerase: KIK02_00495.
- alpha-D-Glucose 6-phosphate <=> D-Fructose 6-phosphate (R13199, EC 5.3.1.9). Catalysed by glucose-6-phosphate isomerase: KIK02_00495.
- D-Glucose 1-phosphate <=> ADP-glucose. ATP + D-Glucose 1-phosphate <=> Diphosphate + ADP-glucose (R00948, EC 2.7.7.27). Catalysed by glucose-1-phosphate adenylyltransferase: KIK02_14615.
- D-Glucose 1-phosphate <=> CDP-glucose. CTP + D-Glucose 1-phosphate <=> Diphosphate + CDP-glucose (R00956, EC 2.7.7.33). Catalysed by glucose-1-phosphate cytidylyltransferase: rfbF (KIK02_22840).
- D-Glucose 1-phosphate => dTDP-glucose. dTTP + D-Glucose 1-phosphate <=> Diphosphate + dTDP-glucose (R02328, EC 2.7.7.24). Catalysed by glucose-1-phosphate thymidylyltransferase: KIK02_06380.
- UDP-glucose => UDP-6-sulfoquinovose. UDP-glucose + Sulfite <=> UDP-6-sulfoquinovose + H2O (R05775, EC 3.13.1.1). Catalysed by UDP-sulfoquinovose synthase: KIK02_03855.
- D-Fructose => D-Fructose 6-phosphate. ATP + D-Fructose <=> ADP + D-Fructose 6-phosphate (R00760, EC 2.7.1.4). Catalysed by fructokinase: KIK02_07535.

[Compounds on the reference map, across all species]
UDP-glucose; D-Glucose; UDP-N-acetyl-alpha-D-glucosamine; UDP-alpha-D-galactose; D-Fructose 6-phosphate; D-Fructose; GDP-mannose; D-Glucose 1-phosphate; CMP-N-acetylneuraminate; N-Acetyl-D-glucosamine; D-Mannose; UDP-glucuronate; D-Xylose; UDP-D-xylose; D-Glucuronate; UDP-N-acetyl-D-galactosamine; D-Arabinose; L-Arabinose; alpha-D-Glucose; N-Acetylneuraminate; D-Mannose 6-phosphate; GDP-L-fucose; D-Glucosamine; D-Galacturonate; D-Glucosamine 6-phosphate; N-Acetyl-D-glucosamine 6-phosphate; GDP-glucose; alpha-D-Galactose 1-phosphate; Chitin; ADP-glucose; CDP-glucose; UDP-D-galacturonate; D-Mannose 1-phosphate; N-Acetyl-D-mannosamine; alpha-D-Glucose 6-phosphate; Pectin; Chitosan; UDP-L-arabinose; GDP-D-mannuronate; alpha-D-Galactose; Ferricytochrome b5; Ferrocytochrome b5; L-Fucose; UDP-N-acetylmuramate; N-Acetyl-D-galactosamine; UDP-N-acetyl-D-mannosamine; CDP-4-dehydro-6-deoxy-D-glucose; GDP-4-dehydro-6-deoxy-D-mannose; UDP-apiose; Chitobiose; CDP-abequose; UDP-L-rhamnose; GDP-L-galactose; 1,4-beta-D-Xylan; Arabinan; N-Acetylmuramate; GDP-6-deoxy-D-talose; L-Fucose 1-phosphate; GDP-6-deoxy-D-mannose; N-Glycoloyl-neuraminate; CDP-3,6-dideoxy-D-glucose; CDP-3,6-dideoxy-D-mannose; CMP-N-glycoloylneuraminate; UDP-alpha-D-galactofuranose; beta-L-Arabinose 1-phosphate; 1-Phospho-alpha-D-galacturonate; UDP-4-dehydro-6-deoxy-D-glucose; N-Acetyl-D-mannosamine 6-phosphate; CDP-4-dehydro-3,6-dideoxy-D-glucose; N-Acetyl-alpha-D-glucosamine 1-phosphate; UDP-N-acetyl-2-amino-2-deoxy-D-glucuronate; UDP-2-acetamido-4-dehydro-2,6-dideoxyglucose; UDP-2-acetamido-4-amino-2,4,6-trideoxy-alpha-D-glucose; UDP-N-acetyl-3-(1-carboxyvinyl)-D-glucosamine; D-Glucuronate 1-phosphate; D-Glucosaminide; alpha-D-Glucosamine 1-phosphate; UDP-N-acetyl-D-mannosaminouronate; N-Acetylneuraminate 9-phosphate; D-Galactosamine 6-phosphate; UDP-6-sulfoquinovose; UDP-N-acetyl-D-galactosaminuronic acid; GDP-L-gulose; UDP-L-Ara4N; UDP-L-Ara4FN; UDP-L-Ara4O; Undecaprenyl phosphate alpha-L-Ara4FN; Undecaprenyl phosphate alpha-L-Ara4N; alpha-D-Arabinopyranose 1-phosphate; N-Acetylmuramic acid 6-phosphate; GDP-D-arabinopyranose; CDP-4-dehydro-3,6-dideoxy-D-glucose epimer; CDP-ascarylose; UDP-4-keto-rhamnose; N-Acetyl-alpha-D-galactosamine 1-phosphate; UDP-L-arabinofuranose; UDP-2,3-diacetamido-2,3-dideoxy-alpha-D-glucuronate; UDP-2,3-diacetamido-2,3-dideoxy-alpha-D-mannuronate; 1,6-Anhydro-N-acetyl-beta-muramate; UDP-2-acetamido-2,6-dideoxy-beta-L-arabino-hexos-4-ulose; UDP-4-amino-4,6-dideoxy-N-acetyl-beta-L-altrosamine; UDP-2,4-bis(acetamido)-2,4,6-trideoxy-beta-L-altropyranose; 2,4-Bis(acetamido)-2,4,6-trideoxy-beta-L-altropyranose; Pseudaminic acid; CMP-pseudaminic acid; UDP-N,N'-diacetylbacillosamine; UDP-2-acetamido-3-amino-2,3-dideoxy-alpha-D-glucuronate; UDP-2-acetamido-2-deoxy-alpha-D-ribo-hex-3-uluronate; N,N'-Diacetyllegionaminate; CMP-N,N'-diacetyllegionaminate; 2,4-Diacetamido-2,4,6-trideoxy-D-mannopyranose; GDP-4-amino-4,6-dideoxy-alpha-D-mannose; GDP-4-acetamido-4,6-dideoxy-alpha-D-mannose; 3-Deoxy-D-glycero-D-galacto-non-2-ulopyranosonate; N-Acetylmuramic acid alpha-1-phosphate; 3-Deoxy-D-glycero-D-galacto-non-2-ulopyranosonate 9-phosphate; CMP-3-deoxy-D-glycero-D-galacto-non-2-ulopyranosonate; alpha-D-Galactosamine 1-phosphate; UDP-N-acetyl-alpha-D-xylosamine

[Modules complete in this genome]
- UDP-GlcNAc biosynthesis, prokaryotes, Fru-6P => UDP-GlcNAc (M00909)
- UDP-MurNAc biosynthesis, Fru-6P => UDP-MurNAc (M00995)
- UDP-GlcA/GalA biosynthesis, UDP-Glc => UDP-GlcA => UDP-GalA (M00999)
- GDP-Man biosynthesis, Fru-6P => GDP-Man (M01000)

[Related pathways]
- Glycolysis / Gluconeogenesis; Pentose and glucuronate interconversions; Fructose and mannose metabolism; Galactose metabolism; Ascorbate and aldarate metabolism; Starch and sucrose metabolism; Polyketide sugar unit biosynthesis; Acarbose and validamycin biosynthesis; Lipopolysaccharide biosynthesis; Peptidoglycan biosynthesis
